Isopentenyl diphosphate biosynthesis via DXP pathway in Alterirhizorhabdus solaris

Class: Isoprenoid biosynthesis. Proteins placed by automatic annotation (unreviewed entries).

Sub-pathway: isopentenyl diphosphate from 1-deoxy-D-xylulose 5-phosphate
Step 1 of 6: 1-deoxy-D-xylulose-5-phosphate reductoisomerase (EC 1.1.1.267). Genes: dxr (FOY91_18570, A0A558QU35)
  2-C-methyl-D-erythritol 4-phosphate + NADP(+) = 1-deoxy-D-xylulose 5-phosphate + NADPH + H(+) [RHEA:13717]
Step 3 of 6: 4-(cytidine 5'-diphospho)-2-C-methyl-D-erythritol kinase (EC 2.7.1.148). Genes: ispE (FOY91_20425, A0A558QS34)
  4-CDP-2-C-methyl-D-erythritol + ATP = 4-CDP-2-C-methyl-D-erythritol 2-phosphate + ADP + H(+) [RHEA:18437]
Step 4 of 6: 2-C-methyl-D-erythritol 2,4-cyclodiphosphate synthase (EC 4.6.1.12); 2-C-methyl-D-erythritol 4-phosphate cytidylyltransferase (EC 2.7.7.60). Genes: ispDF (FOY91_20125, A0A558QSA2)
  4-CDP-2-C-methyl-D-erythritol 2-phosphate = 2-C-methyl-D-erythritol 2,4-cyclic diphosphate + CMP [RHEA:23864]
  2-C-methyl-D-erythritol 4-phosphate + CTP + H(+) = 4-CDP-2-C-methyl-D-erythritol + diphosphate [RHEA:13429]
Step 5 of 6: (E)-4-hydroxy-3-methylbut-2-enyl-diphosphate synthase (flavodoxin) (EC 1.17.7.3). Genes: ispG (FOY91_14835, A0A558QZ13)
  (2E)-4-hydroxy-3-methylbut-2-enyl diphosphate + oxidized [flavodoxin] + H2O + 2 H(+) = 2-C-methyl-D-erythritol 2,4-cyclic diphosphate + reduced [flavodoxin] [RHEA:43604]
Step 6 of 6: 4-hydroxy-3-methylbut-2-enyl diphosphate reductase (EC 1.17.7.4). Genes: ispH (FOY91_11415, A0A558R329)
  dimethylallyl diphosphate + 2 oxidized [2Fe-2S]-[ferredoxin] + H2O = (2E)-4-hydroxy-3-methylbut-2-enyl diphosphate + 2 reduced [2Fe-2S]-[ferredoxin] + 2 H(+) [RHEA:24825]
  isopentenyl diphosphate + 2 oxidized [2Fe-2S]-[ferredoxin] + H2O = (2E)-4-hydroxy-3-methylbut-2-enyl diphosphate + 2 reduced [2Fe-2S]-[ferredoxin] + 2 H(+) [RHEA:24488]
